L-lysine biosynthesis via DAP pathway in Microbacterium ulmi

Class: Amino-acid biosynthesis. Proteins placed by automatic annotation (unreviewed entries).

Sub-pathway: (S)-tetrahydrodipicolinate from L-aspartate
Step 1 of 4: aspartate kinase (EC 2.7.2.4). Genes: HLA99_15775 (A0A7Y2M3X9)
  L-aspartate + ATP = 4-phospho-L-aspartate + ADP [RHEA:23776]
Step 2 of 4: aspartate-semialdehyde dehydrogenase (EC 1.2.1.11). Genes: asd (HLA99_15765, A0A7Y2M2V0)
  L-aspartate 4-semialdehyde + phosphate + NADP(+) = 4-phospho-L-aspartate + NADPH + H(+) [RHEA:24284]
Step 3 of 4: 4-hydroxy-tetrahydrodipicolinate synthase (EC 4.3.3.7). Genes: dapA (HLA99_09880, A0A7Y2M305)
  L-aspartate 4-semialdehyde + pyruvate = (2S,4S)-4-hydroxy-2,3,4,5-tetrahydrodipicolinate + H2O + H(+) [RHEA:34171]

Sub-pathway: LL-2,6-diaminopimelate from (S)-tetrahydrodipicolinate (succinylase route)
Step 1 of 3: 2,3,4,5-tetrahydropyridine-2,6-dicarboxylate N-succinyltransferase (EC 2.3.1.117). Genes: dapD (HLA99_12610, A0A7Y2M1A6)
  (S)-2,3,4,5-tetrahydrodipicolinate + succinyl-CoA + H2O = (S)-2-succinylamino-6-oxoheptanedioate + CoA [RHEA:17325]

Sub-pathway: DL-2,6-diaminopimelate from LL-2,6-diaminopimelate
Step 1 of 1: diaminopimelate epimerase (EC 5.1.1.7). Genes: dapF (HLA99_09800, A0A7Y2M0V6)
  (2S,6S)-2,6-diaminopimelate = meso-2,6-diaminopimelate [RHEA:15393]

Sub-pathway: L-lysine from DL-2,6-diaminopimelate
Step 1 of 1: diaminopimelate decarboxylase (EC 4.1.1.20). Genes: lysA (HLA99_11470, A0A7Y2M2C0)
  meso-2,6-diaminopimelate + H(+) = L-lysine + CO2 [RHEA:15101]
